Organism: Donghicola eburneus. Proteins placed by automatic annotation (unreviewed entries).

Sub-pathway: L-homocysteine from O-succinyl-L-homoserine
Step 1 of 1. Genes: metZ (KARMA_2434, A0A1M4N072)
  O-succinyl-L-homoserine + hydrogen sulfide = L-homocysteine + succinate [RHEA:27826]

Sub-pathway: L-homoserine from L-aspartate
Step 1 of 3: aspartate kinase (EC 2.7.2.4). Genes: lysC (KARMA_1313, A0A1M4N209)
  L-aspartate + ATP = 4-phospho-L-aspartate + ADP [RHEA:23776]
Step 2 of 3: aspartate-semialdehyde dehydrogenase (EC 1.2.1.11). Genes: asd (KARMA_3395, A0A1M4N2V0)
  L-aspartate 4-semialdehyde + phosphate + NADP(+) = 4-phospho-L-aspartate + NADPH + H(+) [RHEA:24284]

Sub-pathway: L-methionine from L-homocysteine (MetH route)
Step 1 of 1: methionine synthase (EC 2.1.1.13). Genes: metH1 (KARMA_0350, A0A1M4MWU4)
  (6S)-5-methyl-5,6,7,8-tetrahydrofolate + L-homocysteine = (6S)-5,6,7,8-tetrahydrofolate + L-methionine [RHEA:11172]

Sub-pathway: O-acetyl-L-homoserine from L-homoserine
Step 1 of 1: homoserine O-acetyltransferase (EC 2.3.1.31). Genes: metA (KARMA_2086, A0A1M4MZ39)
  L-homoserine + acetyl-CoA = O-acetyl-L-homoserine + CoA [RHEA:13701]

Not placed at a step:
Other members. Genes: hom (KARMA_1355, A0A1M4MZH9)

Pathway: L-methionine biosynthesis via de novo pathway (amino-acid biosynthesis) in Donghicola eburneus.
